# Sphaerochaeta associata GLS2T

Carbohydrate-active enzymes of this genome, by CAZy family (locus or protein name [GenBank protein]).
Taxonomy ID: 1129264
Lineage: cellular organisms; Bacteria; Pseudomonadati; Spirochaetota; Spirochaetia; Spirochaetales; Sphaerochaetaceae; Sphaerochaeta
Glycoside Hydrolases (GH) in 55 proteins; GlycosylTransferases (GT) in 24 proteins; Polysaccharide Lyases (PL) in 5 proteins; Carbohydrate Esterases (CE) in 5 proteins; Carbohydrate-Binding Modules (CBM) in 3 proteins

GH1 (1): MUG09_06585 [UOM52430.1]
GH2 (5): MUG09_13960 [UOM50665.1]; MUG09_09785 [UOM49847.1]; MUG09_09800 [UOM49850.1]; MUG09_07700 [UOM52637.1]; MUG09_05670 [UOM52261.1]
GH3 (4): MUG09_11945 [UOM50266.1]; MUG09_01035 [UOM51355.1]; MUG09_04570 [UOM52050.1]; MUG09_05700 (NagZ) [UOM52267.1]
GH4 (5): MUG09_14065 [UOM50685.1]; MUG09_14670 [UOM50804.1]; MUG09_08950 [UOM49682.1]; MUG09_02365 [UOM51618.1]; MUG09_08245 [UOM52743.1]
GH13 (4): MUG09_14005 (GtfA) [UOM50674.1]; MUG09_00150 [UOM51183.1]; MUG09_08145 [UOM52724.1]; MUG09_06595 [UOM52432.1]
GH20 (2): MUG09_01225 [UOM51392.1]; MUG09_09830 (fragment) [UOM49856.1]
GH28 (1): MUG09_16325 [UOM51124.1]
GH29 (1): MUG09_02215 [UOM51588.1]
GH31 (5): MUG09_12435 [UOM50361.1]; MUG09_02185 [UOM51582.1]; MUG09_00655 (YicI) [UOM51283.1]; MUG09_03990 [UOM51937.1]; MUG09_04390 [UOM52016.1]
GH36 (1): MUG09_03300 [UOM51804.1]
GH38 (1): MUG09_02765 [UOM51698.1]
GH43 (2): MUG09_08855 [UOM49663.1]; MUG09_13480 [UOM50569.1]
GH43+CBM91 (2): MUG09_03005 [UOM51746.1]; MUG09_13765 [UOM50626.1]
GH51 (1): MUG09_04270 [UOM51992.1]
GH57 (2): MUG09_07040 [UOM52513.1]; MUG09_07025 [UOM52510.1]
GH63 (1): MUG09_16420 [UOM51137.1]
GH77 (2): MUG09_08335 (MalQ) [UOM49560.1]; MUG09_04485 (MalQ) [UOM52033.1]
GH78 (1): MUG09_13485 [UOM50570.1]
GH88 (2): MUG09_00335 [UOM51220.1]; MUG09_04930 [UOM52121.1]
GH105 (4): MUG09_16060 [UOM51072.1]; MUG09_12980 [UOM50469.1]; MUG09_02770 [UOM51699.1]; MUG09_04765 [UOM52088.1]
GH106 (1): MUG09_03010 [UOM51747.1]
GH112 (2): MUG09_01975 (GnpA) [UOM51540.1]; MUG09_04460 (GnpA) [UOM52029.1]
GH127 (1): MUG09_03015 [UOM51748.1]
GH171 (1): MUG09_05695 [UOM52266.1]
GHnc (1): MUG09_07465 (fragment) [UOM52593.1]
GT2 (6): MUG09_01490 [UOM51445.1]; MUG09_14420 [UOM50756.1]; MUG09_09310 [UOM49754.1]; MUG09_01480 [UOM51443.1]; MUG09_01485 (fragment) [UOM51444.1]; MUG09_02125 [UOM51570.1]
GT4 (9): MUG09_02165 [UOM51578.1]; MUG09_01460 [UOM51439.1]; MUG09_01985 [UOM51542.1]; MUG09_02110 [UOM51567.1]; MUG09_15995 [UOM51059.1]; MUG09_01455 [UOM51438.1]; MUG09_02170 [UOM51579.1]; MUG09_02130 [UOM51571.1]; MUG09_05245 [UOM52180.1]
GT5 (1): MUG09_10195 [UOM49927.1]
GT28 (3): MUG09_05240 [UOM52179.1]; MUG09_05235 [UOM52178.1]; MUG09_07140 (MurG) [UOM52533.1]
GT35 (1): MUG09_15335 [UOM50932.1]
GT84+GH189+GH94 (1): MUG09_04055 [UOM51949.1]
GT119 (1): MUG09_07070 [UOM52519.1]
GTnc (2): MUG09_01410 [UOM51429.1]; MUG09_02015 [UOM51548.1]
PL12 (3): MUG09_00330 [UOM51219.1]; MUG09_13720 [UOM50617.1]; MUG09_04935 [UOM52122.1]
PL33 (1): MUG09_04900 [UOM52115.1]
PLnc (1): MUG09_01060 [UOM51360.1]
CE8 (1): MUG09_06080 [UOM52341.1]
CE9 (3): MUG09_16440 (NagA) [UOM51141.1]; MUG09_12795 [UOM50432.1]; MUG09_05850 (NagA) [UOM52296.1]
CE12 (1): MUG09_14365 [UOM50745.1]
CBM50+CBM50 (1): MUG09_07130 [UOM52531.1]